alpha-Linolenic acid metabolism - Flavobacterium pectinovorum
KEGG pathway fpec00592
Organism: Flavobacterium pectinovorum (Prokaryotes > Bacteria > Bacteroidota > Flavobacterium)
Projected from a reference pathway through KEGG orthologs, so not all of it need apply to this organism.
Class: Metabolism > Lipid metabolism

[Reactions]
* OPC8-CoA => trans-2-Enoyl-OPC8-CoA. OPC8-CoA + FAD <=> trans-2-Enoyl-OPC8-CoA + FADH2 (R07888, EC 1.3.3.6). Catalysed by acyl-CoA oxidase: Q1W71_02020.
* 3-Oxo-OPC8-CoA => OPC6-CoA. OPC6-CoA + Acetyl-CoA <=> CoA + 3-Oxo-OPC8-CoA (R07891, EC 2.3.1.16). Catalysed by acetyl-CoA acyltransferase: Q1W71_09875.
* OPC6-CoA => trans-2-Enoyl-OPC6-CoA. OPC6-CoA + FAD <=> trans-2-Enoyl-OPC6-CoA + FADH2 (R07892, EC 1.3.3.6). Catalysed by acyl-CoA oxidase: Q1W71_02020.
* 3-Oxo-OPC6-CoA => OPC4-CoA. OPC4-CoA + Acetyl-CoA <=> CoA + 3-Oxo-OPC6-CoA (R07895, EC 2.3.1.16). Catalysed by acetyl-CoA acyltransferase: Q1W71_09875.
* OPC4-CoA => trans-2-Enoyl-OPC4-CoA. OPC4-CoA + FAD <=> trans-2-Enoyl-OPC4-CoA + FADH2 (R07896, EC 1.3.3.6). Catalysed by acyl-CoA oxidase: Q1W71_02020.
* 3-Oxo-OPC4-CoA => (+)-7-Isojasmonic acid CoA. (+)-7-Isojasmonic acid CoA + Acetyl-CoA <=> CoA + 3-Oxo-OPC4-CoA (R07899, EC 2.3.1.16). Catalysed by acetyl-CoA acyltransferase: Q1W71_09875.
* Phosphatidylcholine => (9Z,12Z,15Z)-Octadecatrienoic acid. Phosphatidylcholine + H2O <=> 1-Acyl-sn-glycero-3-phosphocholine + (9Z,12Z,15Z)-Octadecatrienoic acid (R07859, EC 3.1.1.4). Catalysed by phospholipase A1/A2: Q1W71_09035.
* Phosphatidylcholine => (9Z,12Z,15Z)-Octadecatrienoic acid. Phosphatidylcholine + H2O <=> 2-Acyl-sn-glycero-3-phosphocholine + (9Z,12Z,15Z)-Octadecatrienoic acid (R07860, EC 3.1.1.32). Catalysed by phospholipase A1/A2: Q1W71_09035.

[Compounds on the reference map, across all species]
Phosphatidylcholine; (9S,13S,15Z)-12-Oxophyto-10,15-dienoate; (9Z,15Z)-(13S)-12,13-Epoxyoctadeca-9,11,15-trienoic acid; (9S,13S,15Z)-12-Oxo-10,11-dihydrophyto-15-enoate; 13(S)-HPOT; (9Z,12Z,15Z)-Octadecatrienoic acid; (-)-Jasmonic acid; 3-Hexenol; Methyl jasmonate; Stearidonic acid; Traumatic acid; Traumatin; 3-Hexenal; 12-Oxo-9(Z)-dodecenoic acid; 13(S)-HOT; (+)-7-Isojasmonic acid; (+)-7-Isomethyljasmonate; Etherolenic acid; Colnelenic acid; 9(S)-HPOT; 9-Oxononanoic acid; 3,6-Nonadienal; 9,10-EOT; 10-OPDA; 9(S)-HOT; OPC8-CoA; trans-2-Enoyl-OPC8-CoA; 3-Oxo-OPC8-CoA; OPC6-CoA; trans-2-Enoyl-OPC6-CoA; 3-Oxo-OPC6-CoA; OPC4-CoA; trans-2-Enoyl-OPC4-CoA; 3-Oxo-OPC4-CoA; (+)-7-Isojasmonic acid CoA; 2(R)-HPOT; 2(R)-HOT; Heptadecatrienal; Norlinolenic acid; Volicitin; 17-Hydroxylinolenic acid; (3Z)-Hex-3-en-1-yl acetate; 9-Hydroxy-12-oxo-10(E),15(Z)-octadecadienoic acid; 9-Hydroxy-12-oxo-15(Z)-octadecenoic acid
